Pathway: Carbon fixation pathways in prokaryotes - Blautia luti
KEGG pathway blui00720
Organism: Blautia luti (Prokaryotes > Bacteria > Clostridia > Blautia)
Genes are placed on KEGG's reference pathway by orthology. The organism may not use every step.
Only part of this genome's gene assignments is listed here.
Class: Metabolism > Energy metabolism

Carbon fixation is an important pathway for autotrophs living in various environments. Plants and cyanobacteria fix CO2 as organic compounds using solar energy mainly by the reductive pentose phosphate cycle (also called Calvin cycle, Calvin-Benson cycle, or Calvin-Benson-Bassham cycle). There are, at least, five additional carbon fixation pathways known to exist in autotrophic bacteria and archaea, which differ in reducing compounds, energy source, and oxygen sensitivity of enzymes. (i) The reductive citric acid cycle (Arnon-Buchanan cycle) is found in microaerophiles and anaerobes, such as green sulfur bacteria. In one complete turn of this cycle, four molecules of CO2 are fixed by the enzymes that are sensitive to oxygen, resulting in the production of one molecule of oxaloacetate, which is itself an intermediate of the cycle. (ii) The reductive acetyl-CoA pathway (Wood-Ljungdahl pathway) is found in strictly anaerobic bacteria and archaea (Proteobacteria, Planctomycetes, Spirochaetes, and Euryarchaeota), some of which are methane-forming. A bifunctional enzyme, carbon monoxide dehydrogenase/acetyl-CoA synthase, catalyzes the reactions from CO2 to CO and from CO2 to a methyl group, and then to generate acetyl-CoA. (iii) The 3-hydroxypropionate bicycle is found in some green non-sulphur bacteria of the family Chloroflexaceae. In one complete turn of this bicycle, three molecules of bicarbonate are converted into one molecule of pyruvate. In addition, this bicycle provides the secondary benefit of useful intermediates for biosynthesis: acetyl-CoA, glyoxylate, and succinyl-CoA. (iv) The hydroxypropionate-hydroxybutyrate cycle is found in aerobic Crenarchaeota, Acidianus, Metallosphaera, and Sulfolobales. Some of the intermediates and the carboxylation reactions are the same as in the 3-hydroxypropionate bicycle. One complete turn of this cycle generates two molecules of acetyl-CoA, one of which is reutilized in the the cycle and the other is removed for cell material biosynthesis. (v) The dicarboxylate-hydroxybutyrate cycle was named after its intermediates: succinate (a kind of dicarboxylate) and hydroxybutyrate. This cycle has been found only in Ignicoccus hospitals, a strictly anaerobic hyperthermophilic archaea. Recent genome study suggests that this cycle may exist in Desulfurococcales (to which Ignicoccus belongs) and Thermoproteales (a taxon close to the origin of archaea). The first half of the cycle, from acetyl-CoA to succinate-CoA, corresponds to the reductive citric acid cycle and the latter half of the cycle, from succinate-CoA to two molecules of acetyl-CoA, corresponds to the hydroxypropionate-hydroxybutyrate cycle.

## Phosphate acetyltransferase-acetate kinase pathway, acetyl-CoA => acetate (module M00579, complete in this genome)
1. Acetyl-CoA <=> Acetyl phosphate. Acetyl-CoA + Orthophosphate <=> CoA + Acetyl phosphate (R00230, EC 2.3.1.8). Catalysed by phosphate acetyltransferase: pta (Blut17040_11910); putative phosphotransacetylase: Blut17040_26840.
2. Acetyl phosphate <=> Acetate. ATP + Acetate <=> ADP + Acetyl phosphate (R00315, EC 2.7.2.1). Catalysed by acetate kinase: ackA (Blut17040_11920).

## Reductive acetyl-CoA pathway (Wood-Ljungdahl pathway) (module M00377, partly present)
1. CO2 => CO. CO + H2O + 2 Oxidized ferredoxin <=> CO2 + 2 Reduced ferredoxin + 2 H+ (R07157, EC 1.2.7.4). Catalysed by anaerobic carbon-monoxide dehydrogenase catalytic subunit: cooS (Blut17040_19240).
2. From the substrate of step 1: CO2 => Formate. Reaction R00134 or R12754.
3. Formate + Tetrahydrofolate => 10-Formyltetrahydrofolate. Tetrahydrofolate + Formate + ATP <=> ADP + Orthophosphate + 10-Formyltetrahydrofolate (R00943, EC 6.3.4.3). Catalysed by formate--tetrahydrofolate ligase: Blut17040_03590, Blut17040_19150.
4. 10-Formyltetrahydrofolate => 5,10-Methenyltetrahydrofolate. 5,10-Methenyltetrahydrofolate + H2O <=> 10-Formyltetrahydrofolate + H+ (R01655, EC 3.5.4.9). Catalysed by methylenetetrahydrofolate dehydrogenase (NADP+) / methenyltetrahydrofolate cyclohydrolase: Blut17040_19130; methenyltetrahydrofolate cyclohydrolase: Blut17040_19140.
5. 5,10-Methenyltetrahydrofolate => 5,10-Methylenetetrahydrofolate. 5,10-Methylenetetrahydrofolate + NADP+ <=> 5,10-Methenyltetrahydrofolate + NADPH (R01220, EC 1.5.1.5). Catalysed by methylenetetrahydrofolate dehydrogenase (NADP+) / methenyltetrahydrofolate cyclohydrolase: Blut17040_19130.
6. 5,10-Methylenetetrahydrofolate => 5-Methyltetrahydrofolate. 5-Methyltetrahydrofolate + NAD+ <=> 5,10-Methylenetetrahydrofolate + NADH + H+ (R07168, EC 1.5.1.54). Catalysed by methylenetetrahydrofolate reductase (NADH): metF (Blut17040_19260).
7. CO + 5-Methyltetrahydrofolate => Tetrahydrofolate + Acetyl-CoA. 5-Methyltetrahydrofolate + Co(I) corrinoid protein + H+ <=> Methyl-Co(III) corrinoid protein + Tetrahydrofolate (R02289, EC 2.1.1.258, 2.1.1.389). Catalysed by 5-methyltetrahydrofolate corrinoid/iron sulfur protein methyltransferase: acsE (Blut17040_19180), Blut17040_32640. Then: Acetyl-CoA + Co(I) corrinoid protein + H+ <=> CO + Methyl-Co(III) corrinoid protein + CoA (R08433, EC 2.3.1.169). Catalysed by acetyl-CoA synthase: acsB_1 (Blut17040_19210), acsB_2 (Blut17040_19220). Alternatively: Tetrahydrofolate + Acetyl-CoA <=> 5-Methyltetrahydrofolate + CoA + CO (R10243, EC 2.1.1.258, 2.3.1.169). Catalysed by acetyl-CoA decarbonylase/synthase, CODH/ACS complex subunit delta: acsD (Blut17040_19200); acetyl-CoA decarbonylase/synthase, CODH/ACS complex subunit gamma: acsC (Blut17040_19190); acetyl-CoA synthase: acsB_1, acsB_2; 5-methyltetrahydrofolate corrinoid/iron sulfur protein methyltransferase: acsE, Blut17040_32640.

## Further reactions
Acetyl-CoA => Malonyl-CoA. ATP + Acetyl-CoA + HCO3- <=> ADP + Orthophosphate + Malonyl-CoA (R00742, EC 6.4.1.2). Catalysed by acetyl-CoA carboxylase, biotin carboxylase subunit: Blut17040_09700, Blut17040_23840; acetyl-CoA carboxylase biotin carboxyl carrier protein: accB_1 (Blut17040_09690), accB_2 (Blut17040_23860).
Succinate <=> Fumarate. Quinone + Succinate <=> Hydroquinone + Fumarate (R02164, EC 1.3.5.1). Catalysed by succinate dehydrogenase flavoprotein subunit: sdhA (Blut17040_33570); succinate dehydrogenase iron-sulfur subunit: sdhB (Blut17040_33560).
Fumarate <=> (S)-Malate. (S)-Malate <=> Fumarate + H2O (R01082, EC 4.2.1.2). Catalysed by fumarate hydratase subunit alpha: Blut17040_18800; fumarate hydratase subunit beta: Blut17040_18790.
Acetyl-CoA => Pyruvate. 2 Reduced ferredoxin + Acetyl-CoA + CO2 + 2 H+ <=> 2 Oxidized ferredoxin + Pyruvate + CoA (R01196, EC 1.2.7.1). Catalysed by pyruvate-ferredoxin/flavodoxin oxidoreductase: nifJ (Blut17040_19830).
Acetyl-CoA => Pyruvate. Pyruvate + CoA + Oxidized flavodoxin <=> Acetyl-CoA + CO2 + Reduced flavodoxin (R10866, EC 1.2.8.1). Catalysed by pyruvate-ferredoxin/flavodoxin oxidoreductase: nifJ.
Pyruvate => Phosphoenolpyruvate. ATP + Pyruvate + Orthophosphate <=> AMP + Phosphoenolpyruvate + Diphosphate (R00206, EC 2.7.9.1). Catalysed by pyruvate, orthophosphate dikinase: ppdK (Blut17040_20330).
2-Oxoglutarate => Isocitrate. Isocitrate + NADP+ <=> 2-Oxoglutarate + CO2 + NADPH + H+ (R00267, EC 1.1.1.42). Catalysed by isocitrate dehydrogenase: Blut17040_15060.
Isocitrate => cis-Aconitate. Isocitrate <=> cis-Aconitate + H2O (R01900, EC 4.2.1.3). Catalysed by aconitate hydratase: Blut17040_29200.
cis-Aconitate => Citrate. Citrate <=> cis-Aconitate + H2O (R01325, EC 4.2.1.3). Catalysed by aconitate hydratase: Blut17040_29200.

## Modules complete in this genome
Phosphate acetyltransferase-acetate kinase pathway, acetyl-CoA => acetate (M00579)
